One subsystem of KBase model GCF_000010585.1, a genome-scale metabolic model of Macrococcoides caseolyticum JCSC5402: 19 reactions and 20 genes.
The model file names no subsystems; reactions are grouped by the subsystem or pathway that their identifiers have in BiGG, VMH, KEGG or MetaCyc, so a group may be only a fragment of its pathway.

1. ATP:L-aspartate 4-phosphotransferase, EC 2.7.2.4
   ATP + L-Aspartate <=> ADP + 4-Phospho-L-aspartate  (cytosol)
   Genes: MCCL_RS05875 and MCCL_RS05520

2. L-Aspartate-4-semialdehyde:NADP+ oxidoreductase (phosphorylating), EC 1.2.1.11
   NADPH + H+ + 4-Phospho-L-aspartate => NADP + Phosphate + L-Aspartate4-semialdehyde  (cytosol)
   Genes: MCCL_RS05880

3. L-Homoserine:NAD+ oxidoreductase, EC 1.1.1.3
   NAD + L-Homoserine <=> NADH + H+ + L-Aspartate4-semialdehyde  (cytosol)
   Genes: MCCL_RS05525

4. L-Homoserine:NADP+ oxidoreductase, EC 1.1.1.3
   NADP + L-Homoserine <=> NADPH + H+ + L-Aspartate4-semialdehyde  (cytosol)
   Genes: MCCL_RS05525

5. ATP:(R)-glycerate 3-phosphotransferase, EC 2.7.1.31
   ATP + Glycerate <=> ADP + H+ + 3-Phosphoglycerate  (cytosol)
   Genes: MCCL_RS02645

6. glycine:oxygen oxidoreductase (deaminating), EC 1.4.3.19, 1.4.3.2, 1.4.3.3
   H2O + O2 + Glycine => NH3 + H2O2 + Glyoxalate  (cytosol)
   Genes: MCCL_RS00620

7. D-Glycerate:NADP+ 2-oxidoreductase, EC 1.1.1.79, 1.1.1.81
   NADP + Glycerate <=> NADPH + H+ + Hydroxypyruvate  (cytosol)
   Genes: MCCL_RS00300

8. D-Glycerate:NAD+ 2-oxidoreductase, EC 1.1.1.26, 1.1.1.29, 1.1.1.81
   NAD + Glycerate <=> NADH + H+ + Hydroxypyruvate  (cytosol)
   Genes: MCCL_RS00300

9. ATP:L-homoserine O-phosphotransferase, EC 2.7.1.39
   ATP + L-Homoserine <=> ADP + H+ + O-Phospho-L-homoserine  (cytosol)
   Genes: MCCL_RS05535

10. O-phospho-L-homoserine phosphate-lyase (adding water;L-threonine-forming), EC 4.2.3.1, 4.2.99.2
   H2O + O-Phospho-L-homoserine => Phosphate + L-Threonine  (cytosol)
   Genes: MCCL_RS05530

11. L-threonine ammonia-lyase (2-oxobutanoate-forming), EC 4.3.1.19
   L-Threonine => NH3 + 2-Oxobutyrate  (cytosol)
   Genes: MCCL_RS04665

12. L-Threonine:NAD+ oxidoreductase, EC 1.1.1.103
   NAD + L-Threonine <=> NADH + H+ + L-2-Amino-acetoacetate  (cytosol)
   Genes: MCCL_RS10395

13. Acetyl-CoA:glycine C-acetyltransferase, EC 2.3.1.29
   Acetyl-CoA + Glycine <=> CoA + L-2-Amino-acetoacetate  (cytosol)
   Genes: MCCL_RS10400

14. L-cystathionine cysteine-lyase (deaminating; 2-oxobutanoate-forming), EC 4.4.1.1
   H2O + Cystathionine => NH3 + L-Cysteine + 2-Oxobutyrate  (cytosol)
   Genes: MCCL_RS10055

15. L-serine ammonia-lyase, EC 4.2.1.13, 4.3.1.17, 4.3.1.19
   L-Serine => NH3 + Pyruvate  (cytosol)
   Genes: MCCL_RS04395 and MCCL_RS04390

16. dihydrolipoylprotein:NAD+ oxidoreductase, EC 1.8.1.4
   NAD + Dihydrolipolprotein <=> NADH + H+ + Lipoylprotein  (cytosol)
   Genes: MCCL_RS02920 or (MCCL_RS06570 and MCCL_RS06565 and MCCL_RS02920)

17. glycine:lipoylprotein oxidoreductase (decarboxylating and acceptor-aminomethylating), EC 1.4.4.2
   Glycine + H+ + Lipoylprotein => CO2 + S-Aminomethyldihydrolipoylprotein  (cytosol)
   Genes: MCCL_RS06565 or MCCL_RS06570

18. S-aminomethyldihydrolipoylprotein:(6S)-tetrahydrofolate aminomethyltransferase (ammonia-forming), EC 2.1.2.10
   Tetrahydrofolate + S-Aminomethyldihydrolipoylprotein => NH3 + 5-10-Methylenetetrahydrofolate + Dihydrolipolprotein  (cytosol)
   Genes: MCCL_RS06575 and MCCL_RS02920

19. 5,10-Methylenetetrahydrofolate:glycine hydroxymethyltransferase, EC 2.1.2.1
   H2O + Glycine + 5-10-Methylenetetrahydrofolate <=> L-Serine + Tetrahydrofolate  (cytosol)
   Genes: MCCL_RS09935

Subsystem: Glycine, serine and threonine metabolism